Organism: Taibaiella soli. Proteins placed by automatic annotation (unreviewed entries).

Sub-pathway: AMP from ADP
Step 1 of 1: adenylate kinase (EC 2.7.4.3). Genes: adk (DN068_09980, A0A2W2ALJ5)
  AMP + ATP = 2 ADP [RHEA:12973]

Pathway: AMP biosynthesis via salvage pathway (purine metabolism) in Taibaiella soli.
